Organism: Corynebacterium kalinowskii. Proteins placed by automatic annotation (unreviewed entries).

Sub-pathway: D-glyceraldehyde 3-phosphate and acetaldehyde from 2-deoxy-alpha-D-ribose 1-phosphate
Step 2 of 2: deoxyribose-phosphate aldolase (EC 4.1.2.4). Genes: deoC1 (CKALI_03325, A0A6B8W1J3)
  2-deoxy-D-ribose 5-phosphate = D-glyceraldehyde 3-phosphate + acetaldehyde [RHEA:12821]

Pathway: 2-deoxy-D-ribose 1-phosphate degradation (carbohydrate degradation) in Corynebacterium kalinowskii.
